# Integrated stress response (ISR) signaling pathway - Sphingobium phenoxybenzoativorans
KEGG pathway spph04156
Organism: Sphingobium phenoxybenzoativorans (Prokaryotes > Bacteria > Alphaproteobacteria > Sphingobium)
Derived from the reference map by orthology, which does not show that the pathway is active here.
Only part of this genome's gene assignments is listed here.
Class: Cellular Processes > Cell growth and death

[Genes]
  dnaK (KFK14_16035): molecular chaperone DnaK [K04043]
  groL (KFK14_01935): chaperonin GroEL [K04077; EC 5.6.1.7]
